One subsystem of EMBL GEMs Anaerococcus provencensis 9402080, a genome-scale metabolic model of Anaerococcus provencensis 9402080: 10 reactions and 13 genes.
The model file names no subsystems; reactions are grouped by the subsystem or pathway that their identifiers have in BiGG, VMH, KEGG or MetaCyc, so a group may be only a fragment of its pathway.

- 6-Phospho-D-gluconate => 2-Dehydro-3-deoxy-D-gluconate 6-phosphate + H2O in the cytosol. 6-phosphogluconate dehydratase (EC 4.2.1.12), encoded by WP_044565712.1.
- 2-Dehydro-3-deoxy-D-gluconate 6-phosphate => Glyceraldehyde 3-phosphate + Pyruvate in the cytosol. 2-dehydro-3-deoxy-phosphogluconate aldolase (EC 4.1.2.55), encoded by WP_044565230.1 or WP_044565781.1.
- Glyceraldehyde 3-phosphate + Sedoheptulose 7-phosphate <=> D-Erythrose 4-phosphate + D-Fructose 6-phosphate in the cytosol. Transaldolase (EC 2.2.1.2), encoded by WP_044565220.1 or WP_044565234.1.
- D-Erythrose 4-phosphate + D-Xylulose 5-phosphate <=> D-Fructose 6-phosphate + Glyceraldehyde 3-phosphate in the cytosol. Transketolase (EC 2.2.1.1), encoded by WP_044565236.1.
- Alpha-D-Ribose 5-phosphate + D-Xylulose 5-phosphate <=> Glyceraldehyde 3-phosphate + Sedoheptulose 7-phosphate in the cytosol. Transketolase (EC 2.2.1.1), encoded by WP_044565236.1.
- ATP + Sedoheptulose 7-phosphate => ADP + H+ + Sedoheptulose 1,7-bisphosphate in the cytosol. Phosphofructokinase (s7p) (EC 2.7.1.11), encoded by WP_044565244.1 or WP_044565534.1.
- H2O + Sedoheptulose 1,7-bisphosphate => Phosphate + Sedoheptulose 7-phosphate in the cytosol. Sedoheptulose-bisphosphatase (EC 3.1.3.37), no gene assigned.
- D-Glucose 6-phosphate <=> Beta D glucose 6 phosphate in the cytosol. Glucose 6 phosphate isomerase (EC 5.3.1.9), encoded by WP_044565122.1.
- Alpha-D-Ribose 5-phosphate <=> D-Ribulose 5-phosphate in the cytosol. Ribose-5-phosphate isomerase (EC 5.3.1.6), encoded by WP_044566186.1 or WP_044567301.1.
- D-Ribulose 5-phosphate <=> D-Xylulose 5-phosphate in the cytosol. Ribulose 5-phosphate 3-epimerase (EC 5.1.3.1), encoded by WP_044565526.1 or WP_044567299.1.

Genes: WP_044565230.1, WP_044565781.1, WP_044565712.1, WP_044565122.1, WP_044565244.1, WP_044565534.1, WP_044565526.1, WP_044567299.1, WP_044566186.1, WP_044567301.1, WP_044565220.1, WP_044565234.1, WP_044565236.1

Subsystem: Pentose phosphate pathway